Trehalose biosynthesis I

Organism: Chara braunii
Source: Plant Reactome R-CBA-1119516; GO: trehalose biosynthetic process (GO:0005992)

Inferred computationally, by protein orthology, from the curated rice pathway; names of forms and residue numbers follow that pathway's proteins.

Parent pathway: Carbohydrate metabolism

Steps in order:

1. alpha,alpha-trehalose-phosphate synthase (UDP-forming)
G6P + UDP-Glc -> UDP + αα-T6P + H+
Takes place in: cytosol
Catalysed by: alpha,alpha-trehalose-phosphate synthase (UDP-forming), alpha,alpha-trehalose-phosphate synthase (UDP-forming) activity (EC 2.4.1.15)
Where:
  G6P = alpha-D-glucose 6-phosphate(2-)
  UDP-Glc = UDP-alpha-D-glucose(2-)
  αα-T6P = alpha,alpha-trehalose 6-phosphate
  alpha,alpha-trehalose-phosphate synthase (UDP-forming) = any of Homologues of trehalose-6-phosphate synthase (LOC_OS03G12360.1), CBR_g21967, CBR_g49774
  Homologues of trehalose-6-phosphate synthase (LOC_OS03G12360.1) = any of CBR_g49774, CBR_g21969
Leads to: step 2

2. Trehalose-phosphatase
αα-T6P + H2O -> alpha,alpha'-trehalose + Pi
Takes place in: cytosol
Catalysed by: Homologues of trehalose-phosphatase (LOC_Os10g40550), trehalose-phosphatase activity (EC 3.1.3.12)
Where:
  Homologues of trehalose-phosphatase (LOC_Os10g40550) = any of CBR_g818, CBR_g38545

Members (5): CBR_g21967, CBR_g21969, CBR_g38545, CBR_g49774, CBR_g818